Vesicle trafficking > post-Golgi trafficking > target membrane fusion > membrane fusion complexes > Qb-type SNARE components > VTI-group component
Zoysia japonica ssp. nagirizaki, MapMan bin assignment (PLAZA 5.0)

Identifier: 22.3.5.1.2.1
Parent bin: Vesicle trafficking > post-Golgi trafficking > target membrane fusion > membrane fusion complexes > Qb-type SNARE components

Genes assigned to this bin (3):
- Zjn_sc00011.1.g01250.1.sm.mkhc
- Zjn_sc00029.1.g03770.1.am.mkhc
- Zjn_sc00104.1.g00480.1.sm.mkhc
